Arginine and proline metabolism - Sitophilus oryzae (rice weevil)
KEGG pathway soy00330
Organism: Sitophilus oryzae (rice weevil) (Eukaryotes > Animals > Insects > Coleoptera)
Derived from the reference map by orthology, which does not show that the pathway is active here.
Class: Metabolism > Amino acid metabolism

Proline metabolism (module M00972, complete in this genome)
Step 1: L-Ornithine <=> L-Glutamate 5-semialdehyde. L-Ornithine + 2-Oxoglutarate <=> L-Glutamate 5-semialdehyde + L-Glutamate (R00667, EC 2.6.1.13). Catalysed by ornithine--oxo-acid transaminase: Oat (115882002).
Step 2: L-Glutamate 5-semialdehyde <=> (S)-1-Pyrroline-5-carboxylate. L-Glutamate 5-semialdehyde <=> (S)-1-Pyrroline-5-carboxylate + H2O (R03314). Non-enzymatic.
Step 3: (S)-1-Pyrroline-5-carboxylate <=> L-Proline. L-Proline + NAD+ <=> (S)-1-Pyrroline-5-carboxylate + NADH + H+ (R01248, EC 1.5.1.2). Catalysed by pyrroline-5-carboxylate reductase: 115880854, 115880867, P5cr-2 (115885951). Alternatively: L-Proline + NADP+ <=> (S)-1-Pyrroline-5-carboxylate + NADPH + H+ (R01251, EC 1.5.1.2). Catalysed by pyrroline-5-carboxylate reductase: 115880854, 115880867, P5cr-2.
Step 4: L-Proline => (S)-1-Pyrroline-5-carboxylate. L-Proline + Quinone <=> (S)-1-Pyrroline-5-carboxylate + Hydroquinone (R01253, EC 1.5.5.2). Catalysed by proline dehydrogenase: slgA (115876085).

Proline biosynthesis, glutamate => proline (module M00015, complete in this genome)
Step 1: L-Glutamate => L-Glutamyl 5-phosphate. ATP + L-Glutamate <=> ADP + L-Glutamyl 5-phosphate (R00239, EC 2.7.2.11). Catalysed by delta-1-pyrroline-5-carboxylate synthetase: 115882014, 115882037.
Step 2: L-Glutamyl 5-phosphate => L-Glutamate 5-semialdehyde. L-Glutamate 5-semialdehyde + Orthophosphate + NADP+ <=> L-Glutamyl 5-phosphate + NADPH + H+ (R03313, EC 1.2.1.41). Catalysed by delta-1-pyrroline-5-carboxylate synthetase: 115882014, 115882037.
Step 3: L-Glutamate 5-semialdehyde <=> (S)-1-Pyrroline-5-carboxylate. L-Glutamate 5-semialdehyde <=> (S)-1-Pyrroline-5-carboxylate + H2O (R03314). Non-enzymatic.
Step 4: (S)-1-Pyrroline-5-carboxylate <=> L-Proline. Reaction R01251 (115880854, 115880867, P5cr-2), as in step 3 of module M00972.

Polyamine biosynthesis, arginine => ornithine => putrescine (module M00134, complete in this genome)
Step 1: L-Arginine => L-Ornithine. L-Arginine + H2O <=> L-Ornithine + Urea (R00551, EC 3.5.3.1). Catalysed by arginase: arg (115876273).
Step 2: L-Ornithine => Putrescine. L-Ornithine <=> Putrescine + CO2 (R00670, EC 4.1.1.17). Catalysed by ornithine decarboxylase: 115877449.

Polyamine biosynthesis, arginine => agmatine => putrescine => spermidine (module M00133, partly present)
Step 1: L-Arginine => Agmatine. Reaction R00566. No gene is listed for this step.
Step 2: Agmatine => Putrescine. Reaction R01157. No gene is listed for this step.
Step 3: New starting compound: S-Adenosyl-L-methionine => S-Adenosylmethioninamine. S-Adenosyl-L-methionine + H+ <=> S-Adenosylmethioninamine + CO2 (R00178, EC 4.1.1.50). Catalysed by S-adenosylmethionine decarboxylase: 115888787.
Step 4: S-Adenosylmethioninamine + Putrescine => Spermidine. S-Adenosylmethioninamine + Putrescine <=> 5'-Methylthioadenosine + Spermidine (R01920, EC 2.5.1.16). Catalysed by spermidine synthase: 115885042.

Further reactions
  N4-Acetylaminobutanal => 4-Acetamidobutanoate. N4-Acetylaminobutanal + NAD+ + H2O <=> 4-Acetamidobutanoate + NADH + H+ (R05050, EC 1.2.1.3). Catalysed by aldehyde dehydrogenase (NAD+): 115882648, 115884540, 115888814; aldehyde dehydrogenase family 7 member A1: Aldh7A1 (115879577).
  L-Glutamate 5-semialdehyde => L-Glutamate. L-Glutamate 5-semialdehyde + NADP+ + H2O <=> L-Glutamate + NADPH + H+ (R13148, EC 1.2.1.88). Catalysed by 1-pyrroline-5-carboxylate dehydrogenase: P5CDh1 (115883348).
  L-Arginine => L-Arginine phosphate. ATP + L-Arginine <=> ADP + L-Arginine phosphate (R00554, EC 2.7.3.3). Catalysed by arginine kinase: 115876774, 115883880.
  L-Arginine => N(omega)-Hydroxyarginine. L-Arginine + Oxygen + NADPH + H+ <=> N(omega)-Hydroxyarginine + NADP+ + H2O (R00558, EC 1.14.13.39). Catalysed by nitric-oxide synthase, brain: Nos (115884119).
  N(omega)-Hydroxyarginine => Nitric oxide. NADPH + 2 N(omega)-Hydroxyarginine + 2 Oxygen + H+ <=> NADP+ + 2 Nitric oxide + 2 L-Citrulline + 2 H2O (R00111, EC 1.14.13.39). Catalysed by nitric-oxide synthase, brain: Nos.
  4-Aminobutanoate => Homocarnosine. Homocarnosine + H2O <=> 4-Aminobutanoate + L-Histidine (R01992, EC 3.4.13.18, 3.4.13.20). Catalysed by beta-Ala-His dipeptidase: 115888585; cytosolic nonspecific dipeptidase: 115878971, 115888352, 115888372.
  4-Aminobutyraldehyde => 4-Aminobutanoate. 4-Aminobutyraldehyde + NADP+ + H2O <=> 4-Aminobutanoate + NADPH + H+ (R01986, EC 1.2.1.3). Catalysed by aldehyde dehydrogenase (NAD+): 115882648, 115884540, 115888814; aldehyde dehydrogenase family 7 member A1: Aldh7A1.
  4-Aminobutyraldehyde => 4-Aminobutanoate. 4-Aminobutyraldehyde + NAD+ + H2O <=> 4-Aminobutanoate + NADH + H+ (R02549, EC 1.2.1.3). Catalysed by aldehyde dehydrogenase (NAD+): 115882648, 115884540, 115888814; aldehyde dehydrogenase family 7 member A1: Aldh7A1.
  Putrescine => N-Acetylputrescine. Acetyl-CoA + Putrescine <=> CoA + N-Acetylputrescine (R01154, EC 2.3.1.57). Catalysed by diamine N-acetyltransferase: 115880678.
  Spermine => Spermidine. Spermine + Oxygen + H2O <=> Spermidine + 3-Aminopropanal + Hydrogen peroxide (R09076, EC 1.5.3.16). Catalysed by spermine oxidase: 115875382.
  L-Glutamate 5-semialdehyde => L-Glutamate. L-Glutamate 5-semialdehyde + NAD+ + H2O <=> L-Glutamate + NADH + H+ (R00245, EC 1.2.1.88). Catalysed by 1-pyrroline-5-carboxylate dehydrogenase: P5CDh1.
  (S)-1-Pyrroline-5-carboxylate => L-Glutamate. (S)-1-Pyrroline-5-carboxylate + NAD+ + 2 H2O <=> L-Glutamate + NADH + H+ (R00707, EC 1.2.1.88). Catalysed by 1-pyrroline-5-carboxylate dehydrogenase: P5CDh1.
  L-Proline => Hydroxyproline. L-Proline + 2-Oxoglutarate + Oxygen <=> Hydroxyproline + Succinate + CO2 (R01252, EC 1.14.11.2). Catalysed by prolyl 4-hydroxylase: PH4alphaEFB (115882756).
  L-1-Pyrroline-3-hydroxy-5-carboxylate => Hydroxyproline. Hydroxyproline + NAD+ <=> L-1-Pyrroline-3-hydroxy-5-carboxylate + NADH + H+ (R03291, EC 1.5.1.2). Catalysed by pyrroline-5-carboxylate reductase: 115880854, 115880867, P5cr-2.
  L-1-Pyrroline-3-hydroxy-5-carboxylate => Hydroxyproline. Hydroxyproline + NADP+ <=> L-1-Pyrroline-3-hydroxy-5-carboxylate + NADPH + H+ (R03293, EC 1.5.1.2). Catalysed by pyrroline-5-carboxylate reductase: 115880854, 115880867, P5cr-2.
  L-4-Hydroxyglutamate semialdehyde => L-erythro-4-Hydroxyglutamate. L-erythro-4-Hydroxyglutamate + NADH + H+ <=> L-4-Hydroxyglutamate semialdehyde + NAD+ + H2O (R05051, EC 1.2.1.88). Catalysed by 1-pyrroline-5-carboxylate dehydrogenase: P5CDh1.
  L-erythro-4-Hydroxyglutamate => (4R)-4-Hydroxy-2-oxoglutarate. L-erythro-4-Hydroxyglutamate + 2-Oxoglutarate <=> (4R)-4-Hydroxy-2-oxoglutarate + L-Glutamate (R05052, EC 2.6.1.1). Catalysed by aspartate aminotransferase, cytoplasmic: Got1 (115876474), 115890800; aspartate aminotransferase, mitochondrial: Got2 (115884112).
  L-1-Pyrroline-3-hydroxy-5-carboxylate => L-erythro-4-Hydroxyglutamate. L-1-Pyrroline-3-hydroxy-5-carboxylate + NAD+ + 2 H2O <=> L-erythro-4-Hydroxyglutamate + NADH + H+ (R04444, EC 1.2.1.88). Catalysed by 1-pyrroline-5-carboxylate dehydrogenase: P5CDh1.
  L-1-Pyrroline-3-hydroxy-5-carboxylate => L-erythro-4-Hydroxyglutamate. L-1-Pyrroline-3-hydroxy-5-carboxylate + NADP+ + 2 H2O <=> L-erythro-4-Hydroxyglutamate + NADPH + H+ (R04445, EC 1.2.1.88). Catalysed by 1-pyrroline-5-carboxylate dehydrogenase: P5CDh1.
  D-Proline => 1-Pyrroline-2-carboxylate. D-Proline + Oxygen <=> 1-Pyrroline-2-carboxylate + Hydrogen peroxide (R02894, EC 1.4.3.3). Catalysed by D-amino-acid oxidase: Daao2 (115879169).
  Peptide => L-Proline. Peptide + H2O <=> L-Proline + Peptide (R00135, EC 3.4.11.5). Catalysed by cytosol aminopeptidase: 115877869.

Modules complete in this genome
  Polyamine biosynthesis, arginine => ornithine => putrescine (M00134)
  Proline biosynthesis, glutamate => proline (M00015)
  Proline degradation, proline => glutamate (M00970)
  Proline metabolism (M00972)
